# Protein translocation > peroxisome > importomer translocation system > receptor monoubiquitination system > ubiquitin ligase component Pex12

Organism: Pisum sativum
Source: MapMan bin assignment (PLAZA 5.0)

Genes assigned to this bin (2):
- Psat0s1997g0040
- Psat3g113200

Identifier: 23.4.1.3.2
Parent bin: Protein translocation > peroxisome > importomer translocation system > receptor monoubiquitination system
